# Cell wall organisation > cutin and suberin > cuticular lipid formation > fatty acyl omega-hydroxylase (CYP86A)

Organism: Oryza sativa ssp. japonica
Source: MapMan bin assignment (PLAZA 5.0)

Genes assigned to this bin (3):
- LOC4324825 (cytochrome P450 86A1)
- LOC4330250 (cytochrome P450 86A2)
- LOC4336648 (cytochrome P450 86A8)

Identifier: 21.9.1.1
Parent bin: Cell wall organisation > cutin and suberin > cuticular lipid formation
